A KEGG organism pathway
Organism: Capnocytophaga sp. H4358 (Prokaryotes > Bacteria > Bacteroidota > Capnocytophaga)
The steps and any description are KEGG's general ones. This genome's genes are matched to them by orthology.

Reactions:
  beta-Alanine => Pantothenate. ATP + (R)-Pantoate + beta-Alanine <=> AMP + Diphosphate + Pantothenate (R02473, EC 6.3.2.1). Catalysed by pantoate--beta-alanine ligase: CGC49_01835.
  L-Aspartate => beta-Alanine. L-Aspartate <=> beta-Alanine + CO2 (R00489, EC 4.1.1.11). Catalysed by aspartate 1-decarboxylase: CGC49_00710.

The pathway described above: beta-Alanine metabolism - Capnocytophaga sp. H4358
KEGG pathway caph00410
Class: Metabolism > Metabolism of other amino acids
